Protein homeostasis > ubiquitin-proteasome system > ubiquitin-fold protein conjugation > Cullin-based ubiquitylation complexes > SKP1-CUL1-FBX (SCF) E3 ubiquitin ligase complexes > UBQ-E2-recruiting component RBX1
Glycine max, MapMan bin assignment (PLAZA 5.0)

Identifier: 19.2.2.8.1.3
Parent bin: Protein homeostasis > ubiquitin-proteasome system > ubiquitin-fold protein conjugation > Cullin-based ubiquitylation complexes > SKP1-CUL1-FBX (SCF) E3 ubiquitin ligase complexes

Genes assigned to this bin (4):
LOC100500045, LOC100526919, LOC100789570, LOC100798515
